Vesicle trafficking > post-Golgi trafficking > vesicle tethering > HOPS/CORVET tethering complexes > component VPS33
Olea europaea, MapMan bin assignment (PLAZA 5.0)

Identifier: 22.3.4.9.4
Parent bin: Vesicle trafficking > post-Golgi trafficking > vesicle tethering > HOPS/CORVET tethering complexes

Genes assigned to this bin (1):
- Oeu000792.2
